TRNA-queuosine biosynthesis in Pantoea cypripedii

Class: tRNA modification. Proteins placed by automatic annotation (unreviewed entries).

Member: preQ1 synthase (EC 1.7.1.13). Genes: queF (HA50_15465, A0A1X1EXE6)
  7-aminomethyl-7-carbaguanine + 2 NADP(+) = 7-cyano-7-carbaguanine + 2 NADPH + 3 H(+) [RHEA:13409]
Member: tRNA-guanosine(34) preQ1 transglycosylase (EC 2.4.2.29). Genes: tgt (HA50_04540, A0A1X1ES22)
  7-aminomethyl-7-carbaguanine + guanosine(34) in tRNA = 7-aminomethyl-7-carbaguanosine(34) in tRNA + guanine [RHEA:24104]
Member: S-adenosylmethionine:tRNA ribosyltransferase-isomerase (EC 2.4.99.17). Genes: queA (HA50_04535, A0A1X1ES26)
  7-aminomethyl-7-carbaguanosine(34) in tRNA + S-adenosyl-L-methionine = epoxyqueuosine(34) in tRNA + adenine + L-methionine + 2 H(+) [RHEA:32155]
Member: epoxyqueuosine reductase (EC 1.17.99.6). Genes: queH (HA50_14810, A0A1X1EXB3), queG (HA50_18315, A0A1X1EZK5)
  epoxyqueuosine(34) in tRNA + AH2 = queuosine(34) in tRNA + A + H2O [RHEA:32159]
